MapMan bin: RNA biosynthesis > RNA polymerase III-dependent transcription > TFIIIe transcription factor complex > component RPC31
Species: Chenopodium quinoa
Database: MapMan bin assignment (PLAZA 5.0)
Identifier: 15.4.5.3
Parent bin: RNA biosynthesis > RNA polymerase III-dependent transcription > TFIIIe transcription factor complex

Genes assigned to this bin (1):
- AUR62042888
